Organism: Roseiarcus fermentans. Proteins placed by automatic annotation (unreviewed entries).

Sub-pathway: 5-aminolevulinate from glycine
Step 1 of 1: 5-aminolevulinate synthase (EC 2.3.1.37). Genes: DFR50_12635 (A0A366F2G9), DFR50_11635 (A0A366F9Q2)
  succinyl-CoA + glycine + H(+) = 5-aminolevulinate + CO2 + CoA [RHEA:12921]

Sub-pathway: coproporphyrinogen-III from 5-aminolevulinate
Step 1 of 4: porphobilinogen synthase (EC 4.2.1.24). Genes: DFR50_12315 (A0A366F4G8)
  2 5-aminolevulinate = porphobilinogen + 2 H2O + H(+) [RHEA:24064]
Step 2 of 4: hydroxymethylbilane synthase (EC 2.5.1.61). Genes: hemC (DFR50_12633, A0A366F0K1)
  4 porphobilinogen + H2O = hydroxymethylbilane + 4 NH4(+) [RHEA:13185]
Step 4 of 4: uroporphyrinogen decarboxylase (EC 4.1.1.37). Genes: hemE (DFR50_12637, A0A366F0J9)
  uroporphyrinogen III + 4 H(+) = coproporphyrinogen III + 4 CO2 [RHEA:19865]

Sub-pathway: protoporphyrinogen-IX from coproporphyrinogen-III (AdoMet route)
Step 1 of 1: coproporphyrinogen dehydrogenase (EC 1.3.98.3). Genes: DFR50_1504 (A0A366EJV2)
  coproporphyrinogen III + 2 S-adenosyl-L-methionine = protoporphyrinogen IX + 2 5'-deoxyadenosine + 2 L-methionine + 2 CO2 [RHEA:15425]

Sub-pathway: protoporphyrin-IX from protoporphyrinogen-IX
Step 1 of 1. Genes: DFR50_10521 (A0A366FQR4)
  protoporphyrinogen IX + 3 A = protoporphyrin IX + 3 AH2 [RHEA:62000]

Pathway: protoporphyrin-IX biosynthesis (porphyrin-containing compound metabolism) in Roseiarcus fermentans.
